Organism: Lachnellula occidentalis. Proteins placed by automatic annotation (unreviewed entries).

Sub-pathway: L-tryptophan from chorismate
Step 4 of 5: indole-3-glycerol-phosphate synthase (EC 4.1.1.48); phosphoribosylanthranilate isomerase (EC 5.3.1.24); anthranilate synthase (EC 4.1.3.27). Genes: trp-1 (LOCC1_G004383, A0A8H8UC81)
  1-(2-carboxyphenylamino)-1-deoxy-D-ribulose 5-phosphate + H(+) = (1S,2R)-1-C-(indol-3-yl)glycerol 3-phosphate + CO2 + H2O [RHEA:23476]
  N-(5-phospho-beta-D-ribosyl)anthranilate = 1-(2-carboxyphenylamino)-1-deoxy-D-ribulose 5-phosphate [RHEA:21540]
  chorismate + L-glutamine = anthranilate + pyruvate + L-glutamate + H(+) [RHEA:21732]
Step 5 of 5: tryptophan synthase (EC 4.2.1.20). Genes: trp-3 (LOCC1_G003696, A0A8H8UGH6)
  (1S,2R)-1-C-(indol-3-yl)glycerol 3-phosphate + L-serine = D-glyceraldehyde 3-phosphate + L-tryptophan + H2O [RHEA:10532]

Not placed at a step:
Other members. Genes: TRP2 (LOCC1_G003617, A0A8H8UAM6)

Pathway: L-tryptophan biosynthesis (amino-acid biosynthesis) in Lachnellula occidentalis.
